Protein translocation > nucleus > nucleocytoplasmic transport > nuclear pore complex (NPC) > cytoplasmic filaments > nucleoporin (CG1)
Triticum dicoccoides, MapMan bin assignment (PLAZA 5.0)

Identifier: 23.5.1.1.7.2
Parent bin: Protein translocation > nucleus > nucleocytoplasmic transport > nuclear pore complex (NPC) > cytoplasmic filaments

Genes assigned to this bin (2):
- LOC119330688 (zinc finger CCCH domain-containing protein 46-like)
- LOC119339136 (zinc finger CCCH domain-containing protein 46-like)
